Organism: Pseudoduganella ginsengisoli. Proteins placed by automatic annotation (unreviewed entries).

Sub-pathway: AMP from IMP
Step 1 of 2: adenylosuccinate synthase (EC 6.3.4.4). Genes: purA (GM668_26010, A0A6L6Q8F8)
  IMP + L-aspartate + GTP = N(6)-(1,2-dicarboxyethyl)-AMP + GDP + phosphate + 2 H(+) [RHEA:15753]
Step 2 of 2: adenylosuccinate lyase (EC 4.3.2.2). Genes: purB (GM668_04320, A0A6L6PUY1)
  N(6)-(1,2-dicarboxyethyl)-AMP = fumarate + AMP [RHEA:16853]
  (2S)-2-[5-amino-1-(5-phospho-beta-D-ribosyl)imidazole-4-carboxamido]succinate = 5-amino-1-(5-phospho-beta-D-ribosyl)imidazole-4-carboxamide + fumarate [RHEA:23920]

Pathway: AMP biosynthesis via de novo pathway (purine metabolism) in Pseudoduganella ginsengisoli.
